Pathway: Nucleotide excision repair - Pseudomonas fulva
KEGG pathway pfv03420
Organism: Pseudomonas fulva (Prokaryotes > Bacteria > other Gammaproteobacteria > Pseudomonas)
Genes are placed on KEGG's reference pathway by orthology. The organism may not use every step.
Class: Genetic Information Processing > Replication and repair

Nucleotide excision repair (NER) is a mechanism to recognize and repair bulky DNA damage caused by compounds, environmental carcinogens, and exposure to UV-light. In humans hereditary defects in the NER pathway are linked to at least three diseases: xeroderma pigmentosum (XP), Cockayne syndrome (CS), and trichothiodystrophy (TTD). The repair of damaged DNA involves at least 30 polypeptides within two different sub-pathways of NER known as transcription-coupled repair (TCR-NER) and global genome repair (GGR-NER). TCR refers to the expedited repair of lesions located in the actively transcribed strand of genes by RNA polymerase II (RNAP II). In GGR-NER the first step of damage recognition involves XPC-hHR23B complex together with XPE complex (in prokaryotes, uvrAB complex). The following steps of GGR-NER and TCR-NER are similar.

Genes:
- Psefu_2908: transcription-repair coupling factor [K03723; EC 5.6.2.4]
- Psefu_0669: UvrABC system protein A [K03701]
- Psefu_3085: UvrABC system protein B [K03702]
- Psefu_2431: UvrABC system protein C [K03703]
- Psefu_0119: UvrD/REP helicase [K03657; EC 5.6.2.4]
- Psefu_1244: pathogenesis-related protein [K03657; EC 5.6.2.4]
- Psefu_4313: DNA polymerase I [K02335; EC 2.7.7.7]
- Psefu_0340: DNA ligase (NAD(+)) [K01972; EC 6.5.1.2]
- Psefu_2622: DNA ligase [K01972; EC 6.5.1.2]
- Psefu_1673: helicase c2 [K10844; EC 5.6.2.3]
